Organism: Solanum tuberosum
Source: MapMan bin assignment (Mercator4 v7, UniTato)

Genes assigned to this bin (1):
- Soltu.DM.12G011610

MapMan bin: 8 > 1 > 6 > 2 > 5
Identifier: 8.1.6.2.5
Parent bin: Secondary metabolism > terpenoid biosynthesis > carotenoid biosynthesis > xanthophylls
